Glutathione biosynthesis in Colius striatus

Class: Sulfur metabolism. Proteins placed by automatic annotation (unreviewed entries).

Sub-pathway: glutathione from L-cysteine and L-glutamate
Step 1 of 2: glutamate--cysteine ligase (EC 6.3.2.2). Genes: N325_03287 (A0A091K6A3)
  L-cysteine + L-glutamate + ATP = gamma-L-glutamyl-L-cysteine + ADP + phosphate + H(+) [RHEA:13285]
